N(7)-methylguanine-tRNA biosynthesis in Cutaneotrichosporon oleaginosum

Class: tRNA modification. Proteins placed by automatic annotation (unreviewed entries).

Member: tRNA (guanine(46)-N(7))-methyltransferase (EC 2.1.1.33). Genes: TRM8 (CC85DRAFT_282586, A0A0J0XWR3)
  guanosine(46) in tRNA + S-adenosyl-L-methionine = N(7)-methylguanosine(46) in tRNA + S-adenosyl-L-homocysteine [RHEA:42708]
